MapMan bin: Protein biosynthesis > organelle machinery > plastidial ribosome > small ribosomal subunit proteome > component psRPS17
Species: Beta vulgaris
Database: MapMan bin assignment (PLAZA 5.0)
Identifier: 17.7.2.2.17
Parent bin: Protein biosynthesis > organelle machinery > plastidial ribosome > small ribosomal subunit proteome

Genes assigned to this bin (1):
- EL10Ac9g22030
